Phytohormone action > brassinosteroid > conjugation and degradation
Dioscorea dumetorum, MapMan bin assignment (PLAZA 5.0)

Identifier: 11.3.3
Parent bin: Phytohormone action > brassinosteroid
Child terms with annotated genes: Phytohormone action > brassinosteroid > conjugation and degradation > brassinosteroid hydroxylase (CYP72B) (5); Phytohormone action > brassinosteroid > conjugation and degradation > brassinosteroid acyltransferase (PIZZA) (1)

Phytohormone action > brassinosteroid > conjugation and degradation > brassinosteroid hydroxylase (CYP72B) (5):
DDU556G0420, DDU127G0014, DDU521G0203, DDU587G0006, DDU314G0433

Phytohormone action > brassinosteroid > conjugation and degradation > brassinosteroid acyltransferase (PIZZA) (1):
DDU506G0129
